Organism: Rhodococcus equi 103S. Proteins placed by automatic annotation (unreviewed entries).

Member: enoyl-[acyl-carrier-protein] reductase (NADH) (EC 1.3.1.9). Genes: REQ_22500 (A0A3S5Y731)
  a 2,3-saturated acyl-CoA + NAD(+) = a (2E)-enoyl-CoA + NADH + H(+) [RHEA:18177]
  a 2,3-saturated acyl-[ACP] + NAD(+) = a (2E)-enoyl-[ACP] + NADH + H(+) [RHEA:10240]
Other members. Genes: kasA (REQ_28970, A0A3S5Y8S1)

Pathway: mycolic acid biosynthesis (lipid metabolism) in Rhodococcus equi 103S.
